L-tryptophan biosynthesis in Aspergillus sclerotioniger CBS 115572

Class: Amino-acid biosynthesis. Proteins placed by automatic annotation (unreviewed entries).

Sub-pathway: L-tryptophan from chorismate
Step 4 of 5: indole-3-glycerol-phosphate synthase (EC 4.1.1.48); phosphoribosylanthranilate isomerase (EC 5.3.1.24); anthranilate synthase (EC 4.1.3.27). Genes: BO94DRAFT_485178 (A0A317X8A8)
  1-(2-carboxyphenylamino)-1-deoxy-D-ribulose 5-phosphate + H(+) = (1S,2R)-1-C-(indol-3-yl)glycerol 3-phosphate + CO2 + H2O [RHEA:23476]
  N-(5-phospho-beta-D-ribosyl)anthranilate = 1-(2-carboxyphenylamino)-1-deoxy-D-ribulose 5-phosphate [RHEA:21540]
  chorismate + L-glutamine = anthranilate + pyruvate + L-glutamate + H(+) [RHEA:21732]
Step 5 of 5: tryptophan synthase (EC 4.2.1.20). Genes: BO94DRAFT_465735 (A0A317WNR1), BO94DRAFT_60516 (A0A317WUQ7), BO94DRAFT_574495 (A0A317WWH7)
  (1S,2R)-1-C-(indol-3-yl)glycerol 3-phosphate + L-serine = D-glyceraldehyde 3-phosphate + L-tryptophan + H2O [RHEA:10532]

Not placed at a step:
Other members. Genes: BO94DRAFT_572034 (A0A317X727)
